Methionine Metabolism in Prochlorococcus marinus str MIT 9515
Subsystem of EMBL GEMs Prochlorococcus marinus str MIT 9515, a genome-scale metabolic model of Prochlorococcus marinus str MIT 9515. It holds 13 reactions and 8 genes.
The model file names no subsystems; reactions are grouped by the subsystem or pathway that their identifiers have in BiGG, VMH, KEGG or MetaCyc, so a group may be only a fragment of its pathway.

1. Adenosylhomocysteinase (AHCi), EC 3.3.1.1
   S-Adenosyl-L-homocysteine + H2O <=> Adenosine + L-Homocysteine  (cytosol)
   Genes: WP_041710798.1

2. Methionine synthase (METS), EC 2.1.1.13
   5-Methyltetrahydrofolate + L-Homocysteine => H+ + L-Methionine + 5,6,7,8-Tetrahydrofolate  (cytosol)
   Genes: WP_011820268.1

3. Methionine adenosyltransferase (METAT), EC 2.5.1.6
   ATP + H2O + L-Methionine => S-Adenosyl-L-methionine + Phosphate + Diphosphate  (cytosol)
   Genes: WP_011819661.1

4. Methionine oxidation 2 (spontaneous) (METOX2s)
   Hydrogen peroxide + L-Methionine => H2O + L-methionine-R-sulfoxide  (cytosol)
   Genes: none (spontaneous)

5. L-methionine-R-sulfoxide reductase (METSOXR2), EC 1.8.4.14
   L-methionine-R-sulfoxide + Reduced thioredoxin => H2O + L-Methionine + Oxidized thioredoxin  (cytosol)
   Genes: WP_011819340.1

6. Homoserine O trans acetylase (HSERTA), EC 2.3.1.31
   Acetyl-CoA + L-Homoserine <=> Coenzyme A + O Acetyl L homoserine  (cytosol)
   Genes: WP_011820022.1

7. O acetylhomoserine  thiol  lyase (AHSERL2), EC 2.5.1.49
   Hydrogen sulfide + O Acetyl L homoserine => Acetate + H+ + L-Homocysteine  (cytosol)
   Genes: WP_011819787.1 or WP_011820022.1

8. Metb1 (METB1), EC 2.5.1.48
   L-Cysteine + O Acetyl L homoserine => Acetate + L-Cystathionine + H+  (cytosol)
   Genes: WP_011819787.1 or WP_041710556.1

9. Cystathionine g lyase (CYSTGL), EC 4.4.1.1
   L-Cystathionine + H2O => 2-Oxobutanoate + L-Cysteine + Ammonium  (cytosol)
   Genes: WP_011819787.1

10. O-succinylhomoserine lyase (L-cysteine) (SHSL1), EC 2.5.1.48
   L-Cysteine + O-Succinyl-L-homoserine => L-Cystathionine + H+ + Succinate  (cytosol)
   Genes: WP_011819787.1

11. Homoserine O-succinyltransferase (HSST), EC 2.3.1.46
   L-Homoserine + Succinyl-CoA => Coenzyme A + O-Succinyl-L-homoserine  (cytosol)
   Genes: WP_011820023.1

12. O-succinylhomoserine lyase (H2S) (SHSL2r), EC 2.5.1.48
   Hydrogen sulfide + O-Succinyl-L-homoserine => H+ + L-Homocysteine + Succinate  (cytosol)
   Genes: WP_011819787.1 or WP_011820022.1

13. O succinylhomoserine lyase  elimination   reversible (SHSL4r), EC 4.2.99.9
   H2O + O-Succinyl-L-homoserine => 2-Oxobutanoate + H+ + Ammonium + Succinate  (cytosol)
   Genes: WP_011819787.1 or WP_041710556.1

Genes: WP_041710798.1, WP_011819787.1, WP_011820022.1, WP_011820023.1, WP_011819661.1, WP_041710556.1, WP_011820268.1, WP_011819340.1